L-proline biosynthesis in Bisgaardia hudsonensis

Class: Amino-acid biosynthesis. Proteins placed by automatic annotation (unreviewed entries).

Sub-pathway: L-glutamate 5-semialdehyde from L-glutamate
Step 1 of 2: glutamate 5-kinase (EC 2.7.2.11). Genes: proB (EV697_10553, A0A4R2MSA6)
  L-glutamate + ATP = L-glutamyl 5-phosphate + ADP [RHEA:14877]
Step 2 of 2: glutamate-5-semialdehyde dehydrogenase (EC 1.2.1.41). Genes: proA (EV697_101299, A0A4R2N2Q3)
  L-glutamate 5-semialdehyde + phosphate + NADP(+) = L-glutamyl 5-phosphate + NADPH + H(+) [RHEA:19541]

Sub-pathway: L-proline from L-glutamate 5-semialdehyde
Step 1 of 1: pyrroline-5-carboxylate reductase (EC 1.5.1.2). Genes: proC (EV697_103146, A0A4R2N0C2)
  L-proline + NAD(+) = (S)-1-pyrroline-5-carboxylate + NADH + 2 H(+) [RHEA:14105]
  L-proline + NADP(+) = (S)-1-pyrroline-5-carboxylate + NADPH + 2 H(+) [RHEA:14109]
